Organism: Triticum aestivum
Source: MapMan bin assignment (PLAZA 5.0)

Genes assigned to this bin (12):
- LOC123112502 (probable sarcosine oxidase)
- LOC123122007 (probable sarcosine oxidase)
- LOC123112501 (probable sarcosine oxidase)
- LOC123137633 (probable sarcosine oxidase)
- LOC123104246 (probable sarcosine oxidase)
- LOC123182429 (probable sarcosine oxidase)
- TraesCS5B03G0716400
- LOC123107290 (probable sarcosine oxidase)
- TraesCS5B03G0716000
- TraesCS1A03G0764900
- LOC123104245 (probable sarcosine oxidase)
- LOC123122008 (probable sarcosine oxidase)

MapMan bin: External stimuli response > pathogen > defense mechanisms > systemic acquired resistance (SAR) > pipecolic acid metabolism > pipecolate oxidase (SOX)
Identifier: 26.9.3.1.5.4
Parent bin: External stimuli response > pathogen > defense mechanisms > systemic acquired resistance (SAR) > pipecolic acid metabolism
